Pathway: Benzoate degradation - Acidovorax ebreus
KEGG pathway dia00362
Organism: Acidovorax ebreus (Prokaryotes > Bacteria > Betaproteobacteria > Diaphorobacter)
Genes are placed on KEGG's reference pathway by orthology. The organism may not use every step.
Class: Metabolism > Xenobiotics biodegradation and metabolism

## Catechol ortho-cleavage, catechol => 3-oxoadipate (module M00568, complete in this genome)
(1) Catechol => cis,cis-Muconate. Catechol + Oxygen <=> cis,cis-Muconate (R00817, EC 1.13.11.1). Catalysed by catechol 1,2-dioxygenase: Dtpsy_0160.
(2) cis,cis-Muconate <=> (S)-5-Oxo-2,5-dihydrofuran-2-acetate (R06989, EC 5.5.1.1). Catalysed by muconate cycloisomerase: Dtpsy_0158.
(3) (S)-5-Oxo-2,5-dihydrofuran-2-acetate <=> 2-Oxo-2,3-dihydrofuran-5-acetate (R06990, EC 5.3.3.4). Catalysed by muconolactone D-isomerase: Dtpsy_0159.
(4) 2-Oxo-2,3-dihydrofuran-5-acetate => 3-Oxoadipate. 2-Oxo-2,3-dihydrofuran-5-acetate + H2O <=> 3-Oxoadipate (R02991, EC 3.1.1.24). Catalysed by 3-oxoadipate enol-lactonase: Dtpsy_2870.

## Further reactions
* Cyclohexane-1-carboxylate => trans-4-Hydroxycyclohexanecarboxylate. Cyclohexane-1-carboxylate + 2 Reduced ferredoxin + Oxygen + 2 H+ <=> trans-4-Hydroxycyclohexanecarboxylate + 2 Oxidized ferredoxin + H2O (R13327, EC 1.14.15.40). Catalysed by ferredoxin, 2Fe-2S: Dtpsy_1136, Dtpsy_1643.
* 2-Hydroxy-2,4-pentadienoate => 4-Hydroxy-2-oxopentanoate. 2-Hydroxy-2,4-pentadienoate + H2O <=> 4-Hydroxy-2-oxopentanoate (R02601, EC 4.2.1.80). Catalysed by 2-keto-4-pentenoate hydratase: Dtpsy_1992.
* 2-Hydroxymuconate <=> gamma-Oxalocrotonate (R03966, EC 5.3.2.6). Catalysed by 4-oxalocrotonate tautomerase: Dtpsy_0325.
* 3-Oxoadipate => 3-Oxoadipyl-CoA. Succinyl-CoA + 3-Oxoadipate <=> Succinate + 3-Oxoadipyl-CoA (R02990, EC 2.8.3.6). Catalysed by 3-oxoadipate CoA-transferase, alpha subunit: Dtpsy_2873; 3-oxoadipate CoA-transferase, beta subunit: Dtpsy_2872.
* 3-Oxoadipyl-CoA => Succinyl-CoA + Acetyl-CoA. Succinyl-CoA + Acetyl-CoA <=> CoA + 3-Oxoadipyl-CoA (R00829, EC 2.3.1.16, 2.3.1.174). Catalysed by acetyl-CoA acyltransferase: Dtpsy_0574, Dtpsy_0122; 3-oxoadipyl-CoA thiolase: Dtpsy_2871.
* 3-Hydroxypimeloyl-CoA => 3-Oxopimeloyl-CoA. 3-Hydroxypimeloyl-CoA + NAD+ <=> 3-Oxopimeloyl-CoA + NADH + H+ (R05305, EC 1.1.1.35). Catalysed by 3-hydroxyacyl-CoA dehydrogenase: Dtpsy_2020, Dtpsy_3020, Dtpsy_0573.
* 3-Oxopimeloyl-CoA => Glutaryl-CoA. 3-Oxopimeloyl-CoA + CoA <=> Glutaryl-CoA + Acetyl-CoA (R05586, EC 2.3.1.16). Catalysed by acetyl-CoA acyltransferase: Dtpsy_0574, Dtpsy_0122.
* Glutaryl-CoA => Crotonoyl-CoA. Glutaryl-CoA + Electron-transferring flavoprotein <=> Crotonoyl-CoA + Reduced electron-transferring flavoprotein + CO2 (R02488, EC 1.3.8.6). Catalysed by glutaryl-CoA dehydrogenase: Dtpsy_2407.
* Crotonoyl-CoA => (S)-3-Hydroxybutanoyl-CoA. (S)-3-Hydroxybutanoyl-CoA <=> Crotonoyl-CoA + H2O (R03026, EC 4.2.1.17). Catalysed by enoyl-CoA hydratase: Dtpsy_2933.
* (S)-3-Hydroxybutanoyl-CoA => Acetoacetyl-CoA. (S)-3-Hydroxybutanoyl-CoA + NADP+ <=> Acetoacetyl-CoA + NADPH + H+ (R01976, EC 1.1.1.157). Catalysed by 3-hydroxybutyryl-CoA dehydrogenase: Dtpsy_0476, Dtpsy_1941.
* Acetoacetyl-CoA => Acetyl-CoA. 2 Acetyl-CoA <=> CoA + Acetoacetyl-CoA (R00238, EC 2.3.1.16, 2.3.1.9). Catalysed by acetyl-CoA C-acetyltransferase: Dtpsy_0032, Dtpsy_0142, Dtpsy_1682, Dtpsy_1734, Dtpsy_1542, Dtpsy_3054, Dtpsy_2019, Dtpsy_3019; acetyl-CoA acyltransferase: Dtpsy_0574, Dtpsy_0122.

## Modules complete in this genome
* Catechol ortho-cleavage, catechol => 3-oxoadipate (M00568)
